Tartrate degradation in Borborobacter arsenicus

Class: Carbohydrate acid metabolism. Proteins placed by automatic annotation (unreviewed entries).

Sub-pathway: 2-hydroxy-3-oxosuccinate from L-tartrate
Step 1 of 1: tartrate dehydrogenase (EC 1.1.1.93); D-malate dehydrogenase (decarboxylating) (EC 1.1.1.83); tartrate decarboxylase (EC 4.1.1.73). Genes: EET67_15770 (A0A432V4J8)
  (2R,3S)-tartrate + NAD(+) = 2-hydroxy-3-oxosuccinate + NADH + H(+) [RHEA:16457]
  (R)-malate + NAD(+) = pyruvate + CO2 + NADH [RHEA:18365]
  tartrate + NAD(+) = 2-hydroxy-3-oxosuccinate + NADH + H(+) [RHEA:18853]
  (2R,3R)-tartrate + H(+) = (R)-glycerate + CO2 [RHEA:13317]
  (2R,3R)-tartrate + NAD(+) = 2-hydroxy-3-oxosuccinate + NADH + H(+) [RHEA:15209]
Step 1 of 1: tartrate dehydrogenase (EC 1.1.1.93); D-malate dehydrogenase (decarboxylating) (EC 1.1.1.83); tartrate decarboxylase (EC 4.1.1.73). Genes: EET67_15765 (A0A432V4D2)
  (2R,3S)-tartrate + NAD(+) = 2-hydroxy-3-oxosuccinate + NADH + H(+) [RHEA:16457]
  tartrate + NAD(+) = 2-hydroxy-3-oxosuccinate + NADH + H(+) [RHEA:18853]
  (2R,3R)-tartrate + NAD(+) = 2-hydroxy-3-oxosuccinate + NADH + H(+) [RHEA:15209]
  (R)-malate + NAD(+) = pyruvate + CO2 + NADH [RHEA:18365]
  (2R,3R)-tartrate + H(+) = (R)-glycerate + CO2 [RHEA:13317]
